Organism: Elaeis guineensis
Source: MapMan bin assignment (PLAZA 5.0)

Genes assigned to this bin (1):
- p5.00_sc00069_p0020

MapMan bin: RNA biosynthesis > organelle machinery > RNA polymerase activities > plastid-encoded RNA polymerase (PEP) complex > regulatory co-factor components > component TAC16
Identifier: 15.6.1.2.3.6
Parent bin: RNA biosynthesis > organelle machinery > RNA polymerase activities > plastid-encoded RNA polymerase (PEP) complex > regulatory co-factor components
